Lysine biosynthesis - Staphylococcus shinii
KEGG pathway spsd00300
Organism: Staphylococcus shinii (Prokaryotes > Bacteria > Bacilli > Staphylococcus)
Genes are placed on KEGG's reference pathway by orthology. The organism may not use every step.
Class: Metabolism > Amino acid metabolism

Lysine biosynthesis, acetyl-DAP pathway, aspartate => lysine (module M00525, partly present)
(1) L-Aspartate => 4-Phospho-L-aspartate. ATP + L-Aspartate <=> ADP + 4-Phospho-L-aspartate (R00480, EC 2.7.2.4). Catalysed by aspartate kinase: JMB28_07700, JMB28_08090.
(2) 4-Phospho-L-aspartate => L-Aspartate 4-semialdehyde. L-Aspartate 4-semialdehyde + Orthophosphate + NADP+ <=> 4-Phospho-L-aspartate + NADPH + H+ (R02291, EC 1.2.1.11). Catalysed by aspartate-semialdehyde dehydrogenase: JMB28_07695.
(3) L-Aspartate 4-semialdehyde => (2S,4S)-4-Hydroxy-2,3,4,5-tetrahydrodipicolinate. L-Aspartate 4-semialdehyde + Pyruvate <=> (2S,4S)-4-Hydroxy-2,3,4,5-tetrahydrodipicolinate + H2O (R10147, EC 4.3.3.7). Catalysed by 4-hydroxy-tetrahydrodipicolinate synthase: JMB28_07690.
(4) (2S,4S)-4-Hydroxy-2,3,4,5-tetrahydrodipicolinate => 2,3,4,5-Tetrahydrodipicolinate. 2,3,4,5-Tetrahydrodipicolinate + NAD+ + H2O <=> (2S,4S)-4-Hydroxy-2,3,4,5-tetrahydrodipicolinate + NADH + H+ (R04198, EC 1.17.1.8). Catalysed by 4-hydroxy-tetrahydrodipicolinate reductase: JMB28_07685. Alternatively: 2,3,4,5-Tetrahydrodipicolinate + NADP+ + H2O <=> (2S,4S)-4-Hydroxy-2,3,4,5-tetrahydrodipicolinate + NADPH + H+ (R04199, EC 1.17.1.8). Catalysed by 4-hydroxy-tetrahydrodipicolinate reductase: JMB28_07685.
(5) 2,3,4,5-Tetrahydrodipicolinate => N-Acetyl-L-2-amino-6-oxopimelate. 2,3,4,5-Tetrahydrodipicolinate + Acetyl-CoA + H2O <=> N-Acetyl-L-2-amino-6-oxopimelate + CoA (R04364, EC 2.3.1.89). Catalysed by tetrahydrodipicolinate N-acetyltransferase: dapD (JMB28_07680).
(6) N-Acetyl-L-2-amino-6-oxopimelate => N6-Acetyl-LL-2,6-diaminoheptanedioate. N6-Acetyl-LL-2,6-diaminoheptanedioate + 2-Oxoglutarate <=> N-Acetyl-L-2-amino-6-oxopimelate + L-Glutamate (R04467, EC 2.6.1.-). Catalysed by aminotransferase: JMB28_09445.
(7) N6-Acetyl-LL-2,6-diaminoheptanedioate <=> LL-2,6-Diaminoheptanedioate. Reaction R02733. No gene is listed for this step.
(8) LL-2,6-Diaminoheptanedioate <=> meso-2,6-Diaminoheptanedioate. Reaction R02735. No gene is listed for this step.
(9) meso-2,6-Diaminoheptanedioate => L-Lysine. meso-2,6-Diaminoheptanedioate <=> L-Lysine + CO2 (R00451, EC 4.1.1.20). Catalysed by diaminopimelate decarboxylase: lysA (JMB28_07665).

Further reactions
N-Succinyl-LL-2,6-diaminoheptanedioate => LL-2,6-Diaminoheptanedioate. N-Succinyl-LL-2,6-diaminoheptanedioate + H2O <=> Succinate + LL-2,6-Diaminoheptanedioate (R02734, EC 3.5.1.18). Catalysed by succinyl-diaminopimelate desuccinylase: JMB28_01045, JMB28_01750, JMB28_02380, JMB28_02470, pepV (JMB28_05985).
meso-2,6-Diaminoheptanedioate => UDP-N-acetylmuramoyl-L-alanyl-gamma-D-glutamyl-meso-2,6-diaminopimelate. ATP + UDP-N-acetylmuramoyl-L-alanyl-D-glutamate + meso-2,6-Diaminoheptanedioate <=> ADP + Orthophosphate + UDP-N-acetylmuramoyl-L-alanyl-gamma-D-glutamyl-meso-2,6-diaminopimelate (R02788, EC 6.3.2.13). Catalysed by UDP-N-acetylmuramoyl-L-alanyl-D-glutamate--2,6-diaminopimelate ligase: JMB28_12720.
UDP-N-acetylmuramoyl-L-alanyl-gamma-D-glutamyl-meso-2,6-diaminopimelate => UDP-N-acetylmuramoyl-L-alanyl-D-glutamyl-6-carboxy-L-lysyl-D-alanyl-D-alanine. ATP + UDP-N-acetylmuramoyl-L-alanyl-gamma-D-glutamyl-meso-2,6-diaminopimelate + D-Alanyl-D-alanine <=> ADP + Orthophosphate + UDP-N-acetylmuramoyl-L-alanyl-D-glutamyl-6-carboxy-L-lysyl-D-alanyl-D-alanine (R04617, EC 6.3.2.10). Catalysed by UDP-N-acetylmuramoyl-tripeptide--D-alanyl-D-alanine ligase: JMB28_04720.
L-Homoserine <=> L-Aspartate 4-semialdehyde. L-Homoserine + NAD+ <=> L-Aspartate 4-semialdehyde + NADH + H+ (R01773, EC 1.1.1.3). Catalysed by homoserine dehydrogenase: JMB28_08085.
L-Homoserine <=> L-Aspartate 4-semialdehyde. L-Homoserine + NADP+ <=> L-Aspartate 4-semialdehyde + NADPH + H+ (R01775, EC 1.1.1.3). Catalysed by homoserine dehydrogenase: JMB28_08085.

Compounds on the reference map, across all species
Acetyl-CoA; 2-Oxoglutarate; L-Lysine; L-Aspartate; L-Homoserine; 2-Oxoadipate; L-Aspartate 4-semialdehyde; N6-(L-1,3-Dicarboxypropyl)-L-lysine; LL-2,6-Diaminoheptanedioate; meso-2,6-Diaminoheptanedioate; L-2-Aminoadipate; (R)-2-Hydroxybutane-1,2,4-tricarboxylate; 4-Phospho-L-aspartate; L-2-Amino-6-oxoheptanedioate; 2,3,4,5-Tetrahydrodipicolinate; (Z)-But-1-ene-1,2,4-tricarboxylate; L-2-Aminoadipate 6-semialdehyde; N6-Acetyl-LL-2,6-diaminoheptanedioate; N-Succinyl-LL-2,6-diaminoheptanedioate; N-Succinyl-2-L-amino-6-oxoheptanedioate; UDP-N-acetylmuramoyl-L-alanyl-gamma-D-glutamyl-meso-2,6-diaminopimelate; UDP-N-acetylmuramoyl-L-alanyl-D-glutamyl-6-carboxy-L-lysyl-D-alanyl-D-alanine; alpha-Aminoadipoyl-S-acyl enzyme; N-Acetyl-L-2-amino-6-oxopimelate; L-2-Aminoadipate adenylate; Homoisocitrate; L-Pyrrolysine; LysW-gamma-L-alpha-aminoadipate; LysW-gamma-L-alpha-aminoadipyl 6-phosphate; LysW-gamma-L-alpha-aminoadipate 6-semialdehyde; LysW-gamma-L-lysine; (2S,4S)-4-Hydroxy-2,3,4,5-tetrahydrodipicolinate; (2R,3R)-3-Methylornithine; (2R,3R)-3-Methylornithinyl-N6-lysine; (2R,3R)-3-Methylglutamyl-5-semialdehyde-N6-lysine

Related pathways
Glycolysis / Gluconeogenesis; Citrate cycle (TCA cycle); Alanine, aspartate and glutamate metabolism; Glycine, serine and threonine metabolism; Lysine degradation; Peptidoglycan biosynthesis; Pyruvate metabolism
